Organism: Streptomyces curacoi. Proteins placed by automatic annotation (unreviewed entries).

Sub-pathway: L-cysteine from L-homocysteine and L-serine
Step 1 of 2: cystathionine beta-synthase (EC 4.2.1.22). Genes: AQI70_25580 (A0A117P2Y8)
  L-homocysteine + L-serine = L,L-cystathionine + H2O [RHEA:10112]

Pathway: L-cysteine biosynthesis (amino-acid biosynthesis) in Streptomyces curacoi.
